Vitamin A metabolism in Lactococcus garvieae TB25
Subsystem of AGORA2 Lactococcus garvieae TB25, a genome-scale metabolic model of Lactococcus garvieae TB25, version 2.01. It holds 4 reactions and 8 genes.
Reactions are grouped by the subsystem they have in other AGORA2 strains.

reaction | equation | compartment | EC | gene rule | PMID
RDH1: Retinol Dehydrogenase (All-Trans) | Nicotinamide adenine dinucleotide + All-trans-Retinol <=> proton + Nicotinamide adenine dinucleotide - reduced + All-trans-Retinal | cytoplasm | 1.1.1.1, 1.1.1.105 | KS7_RS0106335 or KS7_RS0106755 or WP_029343534.1 or WP_034999378.1 or KS7_RS0107395 | -
RETI1: Retinol Isomerase (11-Cis) | All-trans-Retinol <=> 11-cis-retinol | cytoplasm | 5.2.1.7 | WP_004258230.1 | -
HMR_6671: Long-Chain-Alcohol O-Fatty-Acyltransferase | Palmitoyl-CoA (n-C16:0CoA) + 11-cis-retinol <=> 11-Cis-Retinyl-Palmitate + Coenzyme A | cytoplasm | 2.3.1.75, 2.3.1.76, 2.3.1.135 | WP_004256194.1 or KS7_RS0102945 | -
RTNLAT: Acyl-CoA:retinol O-acyltransferase | Acyl coenzyme A + All-trans-Retinol <=> Retinyl Ester + Coenzyme A + proton | cytoplasm | - | WP_004256194.1 or KS7_RS0102945 | -